MapMan bin: RNA processing > RNA modification > tRNA methylation > tRNA cytidine-methyltransferase (TRM4)
Species: Musa acuminata
Database: MapMan bin assignment (PLAZA 5.0)
Identifier: 16.5.7.9
Parent bin: RNA processing > RNA modification > tRNA methylation

Genes assigned to this bin (1):
- Ma07_g20520
